# Traes_3AL_12B53AB09 targets (part 2 of 3)

Organism: Triticum aestivum
Source: PlantRegMap

Genes with the motif in their promoter, continued:
TRAES3BF175800020CFD_g, Traes_7DL_A321818FB, Traes_3AL_29D0B0665, TRAES3BF035800010CFD_g, EPlTAEG00000000686, Traes_4BL_ED7853AD9, Traes_5BS_6116B4926, TRAES3BF154000010CFD_g, Traes_2AL_1D6C6AF21, Traes_4BS_F7359FA2E, Traes_5AL_EBED2DA42, EPlTAEG00000009373, Traes_1BS_2738E657F, Traes_6DL_9AD655CD3, TRAES3BF074500020CFD_g, Traes_1BL_076E3482A, Traes_2AL_FBC16DECF1, Traes_7DS_78BC908CE, Traes_4BL_6741FD1C0, Traes_4BL_D92C1DF15, Traes_7DS_CFC07E512, Traes_7DS_7BDA0EDD6, Traes_6AL_9048CDB12, Traes_2DL_5DC29CA02, Traes_5DL_0FDAAD6B6,
Traes_2AL_2DCC96CD9, EPlTAEG00000005960, Traes_3DL_738CD23FD, TRAES3BF110100030CFD_g, Traes_5DL_E060E44EA, Traes_7AL_B80AB336B, TRAES3BF062900030CFD_g, Traes_3AL_F067BB20E, Traes_1AS_16EAD170F, Traes_4BS_2F9F9656E, Traes_6AS_A7E73184D, Traes_5DS_2A98AF2A1, Traes_2DS_A31DE37FE, Traes_7DL_17E4F54D4, Traes_5BL_C872F2275, Traes_6AL_2E262F689, Traes_2AS_40ED2C7BC, Traes_3DL_EAE67F3E4, Traes_6DL_5EC94FF45, Traes_6BL_AE30312EA, Traes_1AS_E048468BB, Traes_7DS_C01D6468D, Traes_7DS_304EAFD6B, Traes_5BL_090F69E0C, Traes_2AL_374BA02A0,
Traes_6DS_188C0F26E, TRAES3BF276900010CFD_g, Traes_7BL_4C759B7D6, Traes_7DL_9782ACB70, EPlTAEG00000004860, Traes_7DS_0157EAAA5, TRAES3BF046100050CFD_g, Traes_7DL_681628659, Traes_5BL_77D18C784, Traes_5BL_FF1CDA020, Traes_5BL_7FD0480FF, Traes_4BS_5EF53BC38, Traes_7DS_9DC25AF07, TRAES3BF273600010CFD_g, Traes_5BL_E654B7341, Traes_2AL_2CF8D0BCE, Traes_4AL_7260266D0, Traes_5BL_DCE4C52BA, Traes_6DS_99DD4DA85, Traes_4AL_0F80D14341, Traes_7AL_F3ED3303D, Traes_4BL_4DA2B483C, TRAES3BF064200010CFD_g, Traes_6AL_87D18044A, Traes_5BL_0711776F5,
Traes_5DS_475C5EE7F, Traes_7DS_214FB356C, TRAES3BF052400010CFD_g, TRAES3BF021000010CFD_g, Traes_6DS_EBC152F16, Traes_7BS_F3F4F9276, Traes_7AS_FBD1B7831, Traes_5AL_EC6166E4C, Traes_1BS_215525F54, EPlTAEG00000000790, Traes_1BL_C33FA810E, Traes_6AS_43AF9296A, Traes_5DL_73C3EE694, Traes_6AS_BBECF977C, Traes_5DL_4ABC24378, TRAES3BF086500010CFD_g, Traes_1AS_4A4AF5B9D, Traes_5DL_EBB11E547, Traes_6AL_D9F398420, TRAES3BF022400010CFD_g, Traes_5DL_61E97BAE5, Traes_5AL_5F52CFEED, EPlTAEG00000006212, Traes_2AL_F73AFACB4, Traes_4DL_EAC701192,
EPlTAEG00000008157, TRAES3BF018200040CFD_g, Traes_2DL_10E6885D8, EPlTAEG00000002425, Traes_7BS_0B7C600F6, Traes_1BL_6A9AD2485, Traes_1BS_A64E4F602, Traes_6AL_FBFBA69E9, Traes_6BS_F79D003C2, Traes_7BL_A54B47B98, Traes_4BS_DA552798D, Traes_7DL_98846F89F, Traes_2AL_00D44BA34, Traes_7AL_9A56C6442, Traes_7DS_F5B0CE6B8, TRAES3BF117700010CFD_g, Traes_2AS_1742B494A, Traes_7DL_330A3B50E, Traes_3AL_126D4E648, Traes_5BS_405EEB4F9, Traes_4DS_FC5397ADF, TRAES3BF100000030CFD_g, Traes_3AL_980078BE8, Traes_3DS_C4E8AD8B4, Traes_1AL_2312E9D23,
Traes_6AL_64BAE3CE7, Traes_4DS_7A80B72E0, Traes_4AL_A345D7FAD, Traes_4AS_56BE1072A, TRAES3BF279000010CFD_g, Traes_7DS_7D2A0C9D4, Traes_1BL_733B76F65, Traes_6BL_B5F9019C7, Traes_4AS_B1E660CB61, Traes_2BL_B76CD5C7C, Traes_4AL_7342257DA, Traes_6DL_59537CE7A, Traes_7AL_669D4AE47, Traes_5DL_E1563D76B, Traes_4BS_32FB321AE, Traes_5BL_305EAF150, Traes_4DL_BBA5E7BFC, Traes_3B_60A84CC91, Traes_2AL_FBC16DECF, Traes_2BL_7D792BF62, Traes_2AL_ABFB98EC3, Traes_4BL_F91DC939A, Traes_2DS_DDC7310EE, Traes_3AS_ACF016AD4, Traes_7DS_AACE72A4B,
Traes_3AL_4C7A31E7A1, Traes_4AL_3F28DBA04, Traes_2AS_663909D3A, Traes_7AL_6FE06AFC3, Traes_1BL_53CECC363, Traes_5DS_D27898B48, TRAES3BF139100030CFD_g, Traes_5BS_EAD37A091, EPlTAEG00000007665, Traes_5BL_AA00F9B3E, Traes_5BL_00114E8DE, Traes_4AS_37F805FF1, Traes_7AS_EB7602A4A, Traes_6DL_481276D28, Traes_1BL_5D8D6B865, Traes_1DS_FA495B931, Traes_7DS_1D4935154, Traes_6DL_4A8DE4BC1, Traes_4AS_184AF3824, Traes_2BS_597A71513, Traes_6AL_4870FA354, Traes_3AS_6A98EDE03, Traes_1BL_DA4EE7BDD, Traes_2AL_FD659FDD0, Traes_6DS_E9D8FA12F,
Traes_2BL_0AF92756E, Traes_1DS_4CD3B8153, Traes_5DS_3470B5005, Traes_1DL_E219BD119, Traes_2BL_7E0724A29, Traes_4BS_5E18AC12B, Traes_2BS_3ADAEBB61, Traes_6AL_81F3E6BBB, Traes_2AS_314D667CC, Traes_1AL_91299CB97, Traes_3AL_AC7812894, EPlTAEG00000004316, Traes_5AL_6284FBBD8, Traes_4DS_5682875B0, Traes_1DS_73EA448D9, EPlTAEG00000008310, Traes_4AL_8D42B1054, Traes_4DS_B1A4FC5AD, Traes_7AS_D8B147B9E, Traes_6DL_5FAE320A9, Traes_4DL_16530EFC7, Traes_5BL_3608AAB59, Traes_5BS_FD73B7A4F, Traes_5BL_B14A99682, Traes_7DL_610287D0F,
Traes_1DS_9B253BCD6, EPlTAEG00000004829, Traes_5AL_57171171A, Traes_6BL_BEA7F3D35, EPlTAEG00000009115, Traes_1BL_65789BC98, EPlTAEG00000004183, Traes_4BS_B0C2AE2C3, EPlTAEG00000009394, Traes_7BS_21145FFD1, Traes_2BL_C41ED2148, Traes_1BL_9F37159CF, Traes_6AL_320F37EFA, TRAES3BF026300060CFD_g, Traes_5AL_7F8E591BF, Traes_2AL_688285871, Traes_2AL_A83FBCEAF, Traes_1AL_3BAFFDF84, Traes_4AL_9726307FF, Traes_6DL_5A9314D3D, TRAES3BF106700040CFD_g, Traes_2DS_B84C275A8, Traes_1BL_5AE63535D, Traes_6BS_25CE20434, Traes_1DL_6B2D8E6E9,
Traes_1AS_73C2E93D4, Traes_4AS_BE41B7C1F, Traes_3AS_F491BB6D2, Traes_7DL_8A2266279, TRAES3BF261600040CFD_g, Traes_6DS_C99E36CB9, Traes_4BL_62690C83A, Traes_5BS_F6294ED5B, Traes_5BL_6A6ADFBCF, Traes_7AS_B58AE015C, Traes_5DL_99B0AF349, Traes_5BL_5775485E4, Traes_2BL_7CE6C21A3, TRAES3BF042300010CFD_g, Traes_3AS_D1D99CCFC, Traes_6BL_9E32698BB, Traes_1AL_8C9EEB180, Traes_7DL_32EEA9748, Traes_7BS_9318744B2, Traes_7DL_DAE27B37B, Traes_2BS_0B2265B2F, Traes_5AS_92EC9E805, Traes_3DL_DC5BA7374, TRAES3BF280300020CFD_g, Traes_4AS_877514817,
Traes_5DS_B288EE729, TRAES3BF072400120CFD_g, Traes_6AL_5013EBF38, Traes_4AS_2CFCD8D62, Traes_5DL_9B23C116D, Traes_7DS_928EEF59B, Traes_4BS_9F5613FBB, Traes_7AS_55B246D84, Traes_3B_D3AC20CE9, TRAES3BF067200010CFD_g, Traes_7DL_2BE8008C3, Traes_2AL_E6523B609, Traes_7BS_779803C46, Traes_2DS_7FB19CC37, Traes_6BS_D44F3278C, Traes_6AL_A0A4C4102, Traes_5DL_C81F2CFD8, Traes_7DL_DAD2C2C1D, Traes_6BL_5CF5E4EBD, Traes_6BL_C8A4F1B61, TRAES3BF043500010CFD_g, Traes_6DS_2B2F9C290, Traes_6BL_8D97B2C33, Traes_5DL_B11BF1650, Traes_2AL_5B923B0B3,
Traes_2BS_2B59EDA36, Traes_6DL_5E51A202E, Traes_4DL_C8F981B31, Traes_2DL_6ACC34788, Traes_1DL_D83635E2B, Traes_4DS_2DD6AA827, TRAES3BF083000150CFD_g, Traes_4BS_1D85ABB56, TRAES3BF060500370CFD_g, Traes_2BL_9FEE99FDE, Traes_5BL_94C5B581B, Traes_6AL_6A363ED85, Traes_7BL_07CB426B4, Traes_7AS_5E702DDB2, Traes_4AL_C05CDAE1A, EPlTAEG00000007683, Traes_7DS_CFC7B03D6, Traes_4BS_39C7CFCD2, Traes_4BL_93204F617, Traes_6AS_A34FCA58C, Traes_4DL_A88DF6323, Traes_1AS_D147CDD7F, Traes_4DL_8E365AEC2, Traes_2AS_38C1B99EB, TRAES3BF027700070CFD_g,
Traes_2BL_C81906977, Traes_6DL_E007EBF3A, Traes_6AS_C41764736, TRAES3BF108700060CFD_g, Traes_5DL_823996688, Traes_3AL_0F5702460, Traes_4DL_BAA3F5089, Traes_6BL_E5C999FC8, Traes_1AL_8B398A30A, Traes_1AS_FBC23B71F, Traes_6AL_7139677C8, Traes_1BS_B61A9061D, TRAES3BF107900060CFD_g, Traes_2BS_FC7817CD5, Traes_6AL_6E7FFF693, Traes_4DL_60CBA5C26, Traes_7DL_55B246D84, Traes_2AS_3727AEBE9, Traes_6AL_E9AB516C0, Traes_5BL_F6D608CFA, Traes_1BS_174B16F1D, Traes_6DL_156191BA0, Traes_7BL_1716036C0, TRAES3BF048900040CFD_g, Traes_4BS_150B8BDE7,
Traes_4BS_4BF23E0E4, TRAES3BF082600070CFD_g, TRAES3BF027700160CFD_g, Traes_4BL_84545B3BC, Traes_7AL_DFB988FBA, Traes_4DL_2B5834714, TRAES3BF117500070CFD_g, Traes_4DL_806404E38, EPlTAEG00000000564, Traes_2BS_5C472E00D, TRAES3BF043700090CFD_g, TRAES3BF096800140CFD_g, Traes_3AS_82679750F, Traes_5BL_A8C19DCED, Traes_2DL_EA70E2EB5, Traes_5BL_32FA43577, Traes_6BS_1270301A4, Traes_2BS_ECC74F149, Traes_6DL_2CA635009, Traes_3B_0A27A32B2, Traes_7BL_128D5054D, Traes_3B_93BD494E71, Traes_5DL_DD21FF614, TRAES3BF168400110CFD_g, Traes_1DL_67BBD5C36,
Traes_6DS_C2E0F7B0F, Traes_5AL_9697E163B, Traes_1DS_3B447784C, Traes_2DL_E3E6A2E77, Traes_7DL_909A826A5, Traes_1AL_4F32E27EA, Traes_7BS_33551B7D8, Traes_1AS_36865F81C, Traes_5DL_7907FFE85, Traes_5BL_B69A790AE1, Traes_5AL_D137BC39D, Traes_7DS_1D74598FD, Traes_4DL_6A0D5CFCB, Traes_7BS_4903EFFE0, Traes_7DL_561ABA396, Traes_5DS_16243E52C, Traes_1BL_BDD71077B, Traes_1AL_A37D78764, Traes_7AL_C84D25819, Traes_4AL_F6A292ACF, Traes_1BL_38E885459, Traes_2AS_172B21BF7, Traes_7AL_7BA7CC8AF, Traes_4AL_0F80D1434, Traes_4AS_9089F11EC,
Traes_4BS_F97ED76C3, Traes_5DL_6DCCA1704, TRAES3BF038000010CFD_g, Traes_3DL_39993ABEB, Traes_2AL_37969DF92, Traes_2AL_14B1B159F, Traes_3AL_F577372C1, Traes_7DS_13E1CAD60, Traes_6DS_9E13FEA61, Traes_4BL_C4A35201C, Traes_1BL_290174850, TRAES3BF267500020CFD_g, Traes_3AS_351FF9F61, Traes_2DS_508DEDCC5, Traes_4AL_9F74E0398, TRAES3BF101100030CFD_g, TRAES3BF079400010CFD_g, TRAES3BF002300080CFD_g, Traes_4DS_5A7ABE019, TRAES3BF016200170CFD_g, Traes_6AS_AFF47E71C, Traes_5BL_F770B58BC, Traes_4BS_179F7B2E1, Traes_3DS_2EE5CF3B1, Traes_7DS_47182BB98,
Traes_7AL_068FFF550, Traes_5BL_78AFC51C8, Traes_2AL_C58393478, Traes_4DS_12E3A8F5C, Traes_6DL_F9B541E62, Traes_1DS_7915A546F, Traes_5DS_DE976CF9A, Traes_1BL_2DD49933B, Traes_4DL_B8EF52976, Traes_1DL_CA3D844E5, Traes_4DS_E79CC8BF7, Traes_4AS_79F7CF7F8, Traes_2AL_83B93754E, Traes_3AL_7DAF3DA68, Traes_2AL_C7F9A77A5, TRAES3BF044200040CFD_g, Traes_4BS_E636A3A3E, TRAES3BF089600080CFD_g, Traes_3AS_496047B73, Traes_6DL_4B1BCBFD7, Traes_6BS_8020617A51, Traes_3DL_E7983BF89, Traes_1AL_FE03E37F9, Traes_4AS_091CDD198, TRAES3BF060200020CFD_g,
Traes_1DL_AB11956C9, Traes_1DS_E1CADA6C01, Traes_4DS_83BA620C6, Traes_5BL_37FF169AA, Traes_4DS_BCAA1B958, Traes_2AS_7967EE804, Traes_2AS_49D6010DA1, Traes_4BS_C06E93A05, Traes_1AL_BA0213DE3, Traes_4BL_DFD8B778D, Traes_2AS_B4F159C29, Traes_7BL_9145F70B2, Traes_5BS_A651F57B9, Traes_2DS_4A3C77BC3, Traes_5BL_6EC155A18, Traes_2AS_24CA17FD0, TRAES3BF026200070CFD_g, TRAES3BF083000090CFD_g, Traes_7DL_CDB7B43A8, Traes_5AL_C9F50B122, Traes_7AS_E1C013ADE, Traes_2BL_682A7222C, Traes_2BL_7F9F8D481, Traes_5DL_814CDD4A1, Traes_4DL_D12504B88,
Traes_7DS_B8013B22B, Traes_1BL_8342F9575, Traes_5DL_294E38CD8, Traes_6AS_F328F7C26, Traes_1AL_C6E90F6E0, Traes_3AL_B6AC44F13, EPlTAEG00000009606, Traes_6DS_3A1EA267A, Traes_4AL_90B074CAF, Traes_6AL_54C680E88, Traes_1BL_9CE7F0338, Traes_5AL_A962076C8, Traes_4DS_AB2BEFAB3, Traes_4BS_9F3A928B7, Traes_1DL_03B8E52F9, TRAES3BF072400160CFD_g, Traes_4DS_A091B052F, Traes_1AL_57FB6CFB0, EPlTAEG00000006446, Traes_2AS_70DFD1AE1, Traes_7DS_B6DFC1634, Traes_5BS_CF5D8B583, Traes_5DS_D357E8B8F, Traes_1AL_039C1D96D, Traes_5DL_A3829280B,
Traes_5DS_F356F8395, Traes_5BS_7C0EA9D4A, Traes_1AL_98E0B7D58, Traes_4AS_BCCEB206A, Traes_2AS_92AF689531, Traes_7DS_0A051339A, Traes_1BL_CD389571C, TRAES3BF079900090CFD_g, Traes_6BL_9DCC694A4, Traes_1AL_ABE93C8E7, Traes_1DS_1A1F33C70, Traes_4AL_24DE03338, Traes_6DL_147BFB8FF, Traes_6BS_CA8516D45, EPlTAEG00000004752, Traes_2BL_1D9C7AF0B, TRAES3BF075100040CFD_g, Traes_1AL_9EED4B0E5, TRAES3BF044500050CFD_g, TRAES3BF060500310CFD_g, Traes_2DS_A230B58ED, Traes_2AL_4EB7858AB, Traes_6AL_1B67CE462, Traes_2BL_B64F61BB8, Traes_4DS_7A7F37E31,
Traes_5BL_B3DAABF25, Traes_2DL_B8EAA2815, TRAES3BF112600010CFD_g, Traes_4AS_98267C6F6, Traes_2AL_DF3E6BCC3, Traes_4DS_21B8E0FF7, TRAES3BF069600240CFD_g, Traes_5AL_0C2D144B0, Traes_7DS_361EC0618, Traes_2BL_780F9108B, Traes_4DS_BD5B2D3CB, Traes_1BL_3C2091077, EPlTAEG00000006512, Traes_4DL_3079F96E7, Traes_1DL_D7AF9D2EC, Traes_7AS_8336BE8C1, Traes_5AS_D317F8F22, TRAES3BF098500060CFD_g, Traes_4AS_A3AFAC88C, Traes_5BL_53D9B9762, Traes_6BS_34ACC353F, Traes_6DL_F19B51AC5, Traes_7DS_A42728FFC, Traes_1DS_11A47FC4A, Traes_1AL_E596E2677,
Traes_4BL_FA79243B1, Traes_6DS_03A7F991C, TRAES3BF051200010CFD_g, Traes_1AL_1444D461A, Traes_5BL_E7F182F88, Traes_6DL_D3FD52B03, Traes_4BL_C2CC32FC6, Traes_4DL_CB8E1061C, Traes_4DS_FBD4A3D881, Traes_6BL_94E3C007C, Traes_3DL_49C5CCEE8, Traes_2DS_0DF5B5D76, Traes_2AS_B06039B62, Traes_2DS_F587C0ACF, EPlTAEG00000009309, Traes_5BS_F5683D9E0, TRAES3BF066900010CFD_TG, Traes_2AL_D59EED206, Traes_5DL_035CD7486, Traes_6BL_6D50346C9, Traes_1AL_F3865D992, Traes_2AS_B7F0117A8, Traes_6DL_D3F00DD0E, Traes_2BS_DDF26C784, Traes_2DL_C7DC0EAAD,
TRAES3BF057600100CFD_g, Traes_5BL_54B0E7503, Traes_5DL_590431E44, Traes_3AS_11F40C671, Traes_6BS_F204AC147, Traes_3DL_6006B709D, Traes_5BS_77545E4C2, Traes_5BL_43F9CE8D9, Traes_7AL_55B246D84, Traes_6BL_F24527DB6, Traes_2DL_29A9E6E2D, Traes_5BS_3AD3F0CAE, Traes_3AS_E23913975, Traes_6DL_DC91E760F, Traes_2AS_79F3911EB, Traes_4AL_464720845, Traes_7DS_3B08482C9, Traes_2AL_3E61D4DE2, Traes_6BS_E28B54543, Traes_2BL_216D038AC, Traes_4DS_91C73D679, Traes_5BL_1B0C94462, Traes_4BL_F0B0E6B0A, Traes_7AL_10D2723DC, Traes_6BS_7B308A001,
Traes_7AS_28A193587, Traes_2BL_F480B8D1F, Traes_4DS_DD711C003, TRAES3BF084700050CFD_g, TRAES3BF033500020CFD_g, Traes_7DL_6AE63DAF1, Traes_6DS_BF460054E, Traes_2BS_F63DCE7C1, EPlTAEG00000008554, Traes_5BL_2C5D43B13, Traes_4BS_735FABFEE, Traes_2AL_8B12E1146, Traes_6BL_9EF185F05, Traes_4DL_C77385A0D, Traes_5DL_3BEACBDF2, TRAES3BF058200070CFD_g, Traes_2BL_ACB3018DD, Traes_2DL_7DC730A67, Traes_6DL_47D687957, Traes_1DS_1A28F75E1, Traes_7DL_D19D5E59C, Traes_5BL_44A76C09C, Traes_6BL_D4D9732C8, Traes_2DS_114C3E73E, Traes_2BL_8825A45DA,
Traes_2AS_6D909D472, TRAES3BF136600060CFD_g, TRAES3BF025700080CFD_g, Traes_7BS_28CCE56BC, Traes_7DL_7CBA513CB, Traes_5BL_F6A325D18, TRAES3BF027600020CFD_g, Traes_4AL_4C3B1561B, EPlTAEG00000005963, Traes_7DL_2490C1608, Traes_5DS_6E95737EE, Traes_2BL_206EB7FE8, Traes_4AL_976F50EF1, Traes_7DS_9B1077F7D, Traes_6AS_317A7F9F9, Traes_6AS_EE8C37602, Traes_5DL_F09035AC5, Traes_7DS_37AC38A4E, TRAES3BF026000020CFD_g, TRAES3BF037800010CFD_g, TRAES3BF088600070CFD_g, Traes_1AL_BC3F05396, Traes_7AS_FECD94D4B, Traes_2BL_532094CCC, Traes_5DS_1FCF024CE,
Traes_4DL_7D584A059, Traes_4DS_7080C8822, Traes_4AL_B68D8BBCF, Traes_1AS_FF7D4E0E5, TRAES3BF089400010CFD_g, Traes_4BL_2EEEF58F1, Traes_3AS_0D78930B4, Traes_2BS_93D8EDA83, Traes_3DL_6470247C7, Traes_1DL_612948031, Traes_1AL_C1B6A9D40, Traes_1BS_D11AB25D6, Traes_1AL_F663F247B, Traes_5BS_E59F3734C, TRAES3BF032000080CFD_g, Traes_2BL_E54974B70, Traes_2AS_721058D41, TRAES3BF026500060CFD_g, Traes_1DS_96F52C018, Traes_6BS_3B777AAC7, Traes_3DS_363CF23CB, Traes_4AS_0C71E39B4, TRAES3BF012500030CFD_g, Traes_2DL_F6F12986E, Traes_1DS_70BCC8A8C,
Traes_1BS_F84B94DC8, Traes_3DS_6801BD0D2, Traes_6DL_6551C3F52, Traes_2AS_56D394D1F, Traes_2AL_DAA33562C, Traes_4BL_9ECEDE4D2, EPlTAEG00000001376, Traes_1AL_79B8C6F15, Traes_4BL_495175C9D, Traes_3DS_5FA3D5EF4, Traes_1BS_CFF6DF7BB, Traes_2BS_CDE410A7D, Traes_5AL_0870D5479, Traes_7AS_5D02AD4FE, Traes_2AS_8AA970F1F1, Traes_5DL_B1E2378F2, Traes_2BS_86A68CFAB, Traes_2BL_10A22BB66, Traes_4DL_5624AF463, TRAES3BF045000020CFD_g, Traes_1BL_C08BDC1AF, Traes_7AS_94BDB6A21, Traes_4AL_7CC1A63D3, Traes_4DS_6D718ECA2, Traes_3AS_23A1352E9,
EPlTAEG00000007460, TRAES3BF029300040CFD_g, Traes_1AS_2B7CD7B59, Traes_4BL_09FC713DC, Traes_1AL_AB17BBEC1, TRAES3BF072400030CFD_g, Traes_6DL_C27CEED76, Traes_4AL_1DC8B2EC7, TRAES3BF057800100CFD_g, TRAES3BF062500070CFD_g, Traes_1AL_83F45B741, Traes_6AL_62A161E0F, Traes_3AS_E5468D083, Traes_6DL_2C24B8C9E, Traes_2AS_02D9F13ED, Traes_4DL_D6FFE4E2E, Traes_4AS_E60095431, Traes_6DS_2B4DD9F90, Traes_6DL_27D4FA76F, Traes_7DS_E1819CF70, TRAES3BF036000280CFD_g, Traes_1BL_1A885E733, Traes_6AS_15C1E6F18, TRAES3BF112700010CFD_g, Traes_2DL_5FE34FC53,
TRAES3BF104600090CFD_g, Traes_5BL_DF1EC63DF, Traes_6AL_494D68160, Traes_1AL_78C321968, Traes_3AL_CD031F614, Traes_4AL_886C5B810, Traes_2AL_FDE94D811, Traes_3DL_D3D898EF0, Traes_4AS_BAF81FFF7, Traes_5DS_BD0D78A6F, Traes_5DL_2EECE45BB, TRAES3BF091600030CFD_g, Traes_7DL_CB51E7B33, EPlTAEG00000002828, TRAES3BF033600040CFD_g, TRAES3BF135600040CFD_g, TRAES3BF273500030CFD_g, TRAES3BF046300200CFD_g, Traes_3AS_F565F74EF, Traes_3DS_5DFD7A0C1, Traes_3AS_6AFEC038B, Traes_1DS_AAED6F7F3, Traes_5DS_A788AEF9D, EPlTAEG00000006047, Traes_2BS_44F0B26111,
Traes_7DL_A022A3635, Traes_3B_7447D77DE, Traes_1BL_FE64E1156, Traes_1AL_52C5531A4, Traes_1AL_CD9408167, Traes_7DS_39B7C4FFE, Traes_7DL_B96D5F29E, TRAES3BF096900060CFD_g, Traes_6BS_71D6D5914, Traes_6DL_EDB4FAEA8, Traes_2BL_58B72BAF4, EPlTAEG00000010082, Traes_2DL_485183B12, TRAES3BF173900030CFD_g, Traes_5DL_DB575B1BC, TRAES3BF086800020CFD_g, Traes_2DS_66A3A96F0, Traes_5DL_76EE0D589, Traes_7DL_7D9ECCAE5, Traes_2BL_A8FA2D24C, Traes_6BS_C4E87D47A, Traes_1DL_7528A328C, Traes_2BS_103CCB70A, Traes_3DL_B04ECA285, EPlTAEG00000002774,
Traes_4BS_071914ED5, Traes_7BL_A06EBA088, Traes_7DS_659C88744, Traes_6DL_3F818F77E, Traes_6AL_8519351FB, Traes_7AS_124AAFA99, TRAES3BF044200250CFD_g, Traes_2DS_060E6A525, Traes_2AS_E826C62BB, TRAES3BF089400070CFD_g, Traes_7BL_65036A04D, Traes_4DS_52BCA9FCF, Traes_1AL_D0514B2B2, Traes_4BL_D21F11A2E, Traes_4DS_D8AFBAC97, Traes_7BS_DFBCA4DDF, Traes_4AL_C73F0C2A5, Traes_5DL_9819A5F4A, Traes_4AL_70EBA0936, Traes_4BS_09485E9071, Traes_4AL_001CD0D65, Traes_2BS_E191CDAD7, Traes_4BS_5B1737D7C, Traes_1DS_9256376AB, TRAES3BF151600050CFD_g,
Traes_2BS_7F29300C6, Traes_5DS_F8172A424, Traes_2DL_47EC1ED29, Traes_5AL_49E50C41D, TRAES3BF111700070CFD_g, Traes_4DL_3B0C35205, Traes_7BL_9FBB80E77, Traes_3DL_1AC4ED669, Traes_4AL_3051E51BE, Traes_3AL_42877C7A1, Traes_1BL_A91BF4253, TRAES3BF020600010CFD_g, Traes_1AL_FB6F4E412, EPlTAEG00000006368, EPlTAEG00000009662, Traes_5DL_87F31C40C, Traes_2BS_100054707, Traes_4DS_BB1C368C0, Traes_2BL_7F24F8026, Traes_7DL_E046FBCC4, Traes_3DS_DACF29EA6, Traes_5AL_EE59E8039, Traes_6BL_20E124ABB, TRAES3BF040500090CFD_g, Traes_5DS_866BAC69D,
Traes_6AL_857D5AAEB, Traes_1AS_45002DFE4, Traes_7AS_25D08F9E4, Traes_1BL_3E26FB4F7, Traes_7AS_33E26145F, Traes_2DS_86168511B, Traes_1DL_52F745D76, Traes_4DL_EE377BC58, Traes_5BL_A37E30ED0, Traes_1AL_BC3F053961, TRAES3BF060500360CFD_g, Traes_2BL_4F8AB6F0A, Traes_5DL_E4C1E8565, Traes_6AL_676B8E19D, Traes_1BS_325953D21, Traes_5BL_2186BE732, TRAES3BF093900010CFD_g, Traes_1AL_D25D2A8D7, TRAES3BF087300070CFD_g, TRAES3BF021100010CFD_g, Traes_7DL_57A842933, Traes_2BL_2CBECCA95, Traes_2AL_3384AED5F, Traes_2AL_65782D26E, Traes_5BL_C152AE1EA,
TRAES3BF094400080CFD_g, Traes_4BL_6C5D14122, Traes_7DL_7AB1032F2, Traes_6BS_89B173535, Traes_1BL_AB7965CBC, Traes_5AL_15B68859B, Traes_2AL_75396858D, Traes_2AL_128B1132D, Traes_5BL_8913BB15E, Traes_3DL_BC767AA4B, Traes_2BL_4129560DC, Traes_5BL_21BBD0D65, TRAES3BF040600040CFD_g, TRAES3BF092000200CFD_g, Traes_2AS_B78B7D701, Traes_7DL_57C0CF378, Traes_3DL_91DE9F6A4, Traes_1DL_9891102EB, Traes_7AL_41F79C9C6, Traes_2DL_B6C2E4A95, Traes_2BL_0F596F7E0, Traes_5AL_C852E5035, Traes_5DL_E8156EFEE, Traes_5DL_50C15318E, Traes_5BL_09BCDA39F,
Traes_2BS_B81B9AF3B, Traes_4DS_CD31097EC, Traes_3B_E9038FDD0, TRAES3BF115600260CFD_g, TRAES3BF054900050CFD_g, Traes_1BL_D91E75329, Traes_5DL_9D4164773, Traes_3AL_09BE40053, Traes_1AL_AAE6A473E, Traes_2DL_BC765BC5F, Traes_2AS_C8E6C5436, Traes_6AL_31A70E50A, Traes_1BL_A3364B76E, Traes_2DL_7D96B3CBF, Traes_5BS_64122E80D, TRAES3BF151600020CFD_g, Traes_5BL_902F46492, TRAES3BF042800090CFD_g, TRAES3BF019000180CFD_g, Traes_6AS_B24138E62, TRAES3BF073700020CFD_g, Traes_2BL_64666F2FF, TRAES3BF112000010CFD_g, Traes_7AS_C73EFD021, Traes_5AL_3039E6F19,
Traes_6DL_A19C3ABDA, Traes_6DL_6397B4911, Traes_5DL_60B753AC9, TRAES3BF026500180CFD_g, Traes_4BS_B5519C4BF, Traes_4DL_370A59EFC, TRAES3BF092000050CFD_g, Traes_4AL_A761782A1, Traes_7AS_70D871A59, Traes_5AS_49F725C71, Traes_4BL_AF74BC98E, Traes_2BL_657939035, Traes_6DL_5772E9F01, Traes_1BS_7DA4A5A45, Traes_5DL_5D70BB49D, Traes_6AS_48B701BB41, Traes_6DL_1072A547C, Traes_6DS_1CC9DD1EC, Traes_2AS_6633B7805, Traes_4AS_7358460C6, EPlTAEG00000004202, Traes_7DS_63437DFF5, Traes_1DL_269FE4712, Traes_4AL_7EFEEF7C9, TRAES3BF061700130CFD_g,
TRAES3BF071100010CFD_g, Traes_5DL_7E32698B2, Traes_6BL_004FCF3EA, Traes_4BS_189002AB8, Traes_6AS_2FEC483D4, Traes_2DS_1077D5E37, TRAES3BF085400040CFD_g, Traes_5AL_7797D07F0, Traes_5BL_15863F6FD, Traes_5DS_CA1B6C93A, Traes_4AS_ADAE4B86D, Traes_6BS_807073A3B, Traes_6AS_4F1B79892, Traes_7AL_E4E276BAF, Traes_3AS_E8F7CBED7, Traes_7DL_FAD36DCB8, Traes_6AL_2A7DFCD46, Traes_6AL_575EEA60C, Traes_4BL_13069CE63, Traes_5DL_8D04037AC, Traes_2BS_59D534318, Traes_7DS_A4B301154, Traes_2BS_9AEBA8CA8, Traes_7DS_EFB144315, Traes_4DL_4164D3F4C,
Traes_6AS_5C6CBFDEF, Traes_4AL_759A74D71, Traes_4AL_E2BAAEFF5, Traes_2BS_8765E8857, Traes_1AL_5B1987290, Traes_1DS_6BA87D1DA, Traes_2BS_E0BE8F2D1, Traes_7DL_CC2CD0C73, EPlTAEG00000000863, Traes_5BS_F93273CED, Traes_2AL_57FC9AD0A, Traes_4BL_1045C3C7E, TRAES3BF021900020CFD_TG, EPlTAEG00000001471, Traes_2DS_9C04B8F4B, Traes_4BS_1CDD34919, Traes_2BL_181134445, Traes_2BS_19F05C27A, TRAES3BF068600010CFD_g, Traes_6AL_1B43FE620, Traes_1BS_716EA1208, Traes_4DS_1CFB686D9, TRAES3BF054800060CFD_g, Traes_7AL_8FFE599C0, Traes_1AL_D2149E58B,
Traes_2AL_9D58657EA, TRAES3BF077300010CFD_g, Traes_6DS_7979B425D, Traes_2AS_5F9FFE3E6, Traes_7BL_C3D074D64, Traes_5BS_80242E7D6, Traes_3AS_CC04B5F261, Traes_7BL_9D56CA779, TRAES3BF062500090CFD_g, Traes_3AS_0ECBFAC24, Traes_5BL_8CA313D92, Traes_4BL_CC0973F16, Traes_6AL_2CA7515B31, Traes_7BL_28379EF51, Traes_2AL_90AC53EFF, Traes_4BL_FE82E5C44, TRAES3BF073800030CFD_g, Traes_6BL_CED3DB508, Traes_5BL_326F553F7, Traes_2BS_8ABD4017E, Traes_5DS_EAB7B205B, Traes_1BS_D4E9A5C57, Traes_7DS_58D6BAF8B, TRAES3BF076300040CFD_g, Traes_6BL_DC43D4E49,
Traes_6AS_988FE408C, Traes_3AL_FC43CDE36, Traes_6BL_C210D9C27, Traes_7AS_20F383D33, Traes_2DL_774C48080, Traes_2DS_5C8E19A0E, Traes_1AL_640A2241E, Traes_3AS_2726024FE, Traes_7AL_B3A794EC9, TRAES3BF116200500CFD_g, Traes_5BS_57BE3DA66, Traes_5DL_D68C48A05, Traes_2BL_A50C37710, Traes_4DL_75F01F0D8, TRAES3BF115000170CFD_g, Traes_5AS_55B246D841, Traes_5BS_F6A325D18, TRAES3BF159000020CFD_g, Traes_4AL_22094E5BF, TRAES3BF072400280CFD_g, Traes_2AS_A2CB0E608, Traes_6DL_B564E88AB, Traes_2AL_EE6E10222, Traes_4BS_55B246D841, Traes_1AL_928DC3A3C
